MapMan bin: Cell cycle organisation > cell cycle control > regulation > transcription factor (DEL)
Species: Prasinoderma coloniale
Database: MapMan bin assignment (PLAZA 5.0)
Identifier: 13.1.2.3
Parent bin: Cell cycle organisation > cell cycle control > regulation

Genes assigned to this bin (2):
- PRCOL_00005746
- PRCOL_00004872
